Cationic antimicrobial peptide (CAMP) resistance - Terrabacter sp. C0L_2
KEGG pathway ted01503
Organism: Terrabacter sp. C0L_2 (Prokaryotes > Bacteria > Actinomycetota > Terrabacter)
Derived from the reference map by orthology, which does not show that the pathway is active here.
Class: Human Diseases > Drug resistance: antimicrobial

Cationic antimicrobial peptides (CAMPs) play an important role in host defense against microbial infection and are key components of the innate immune response. These are found among all classes of life ranging from prokaryotes to humans. In addition to the natural peptides, thousands of synthetic variants have been produced. CAMPs weaken the integrity of the bacterial inner and outer membranes and subsequently kill bacterial cells. On the other hand, bacteria have developed a number of mechanisms against CAMPs. These resistance mechanisms include decreased affinity to CAMPs by substitution of anionic cell surface constituents with cationic molecules; biosynthesis and crosslinking of cell envelope components; external trapping mechanisms that bind or neutralize the CAMPs by direct secretion of proteins, or the release of CAMPs binding molecules from the host cell surface; membrane efflux pumps; and production of peptidases.

Genes
U5C87_04495: N-acetylmuramoyl-L-alanine amidase [K01448; EC 3.5.1.28]
U5C87_04735: peptidylprolyl isomerase [K03767; EC 5.2.1.8]
